One subsystem of AGORA2 Haemophilus influenzae 477, a genome-scale metabolic model of Haemophilus influenzae 477, version 2.01: 3 reactions and 3 genes.
Reactions are grouped by the subsystem they have in other AGORA2 strains.

- Acetyl-CoA + Butanoyl-CoA ⇌ 3-Oxohexanoyl-CoA + CoA in the cytoplasm. acetyl-CoA C-acyltransferase (butanoyl-CoA) (r) (EC 2.3.1.16), encoded by Haemophilus_influenzae_477__.RAST.CDS.951.
- acyl carrier protein + Acetyl-CoA ⇌ Acetyl-ACP + CoA in the cytoplasm. Acetyl Coenzyme A Acp Transacylase (EC 2.3.1.38), encoded by unknown gene and Haemophilus_influenzae_477__.RAST.CDS.1177.
- acyl carrier protein + Malonyl-CoA ⇌ CoA + Malonyl-[acyl-carrier protein] in the cytoplasm. Malonyl Coenzyme A-Acp Transacylase (EC 2.3.1.85), encoded by Haemophilus_influenzae_477__.RAST.CDS.1176.

Subsystem: Fatty acid oxidation